AGORA2 Streptococcus timonensis CSUR P2915, a genome-scale metabolic model of Streptococcus timonensis CSUR P2915: subsystems with one or two reactions

Glutathione metabolism
- L-cysteinylglycine + H2O => L-cysteine + Glycine in the cytosol. Alanyl Aminopeptidase (Cys-Gly) (EC 3.4.11.1, 3.4.11.2, 3.4.11.23, 3.4.13.-, 3.4.13.18), encoded by BQ2679_RS07785 or BQ2679_RS01545.
- 2 Reduced glutathione + NADP+ <=> Oxidized glutathione + H+ + NADPH in the cytosol. glutathione disulfide reductase (EC 1.8.1.7), encoded by BQ2679_RS08765.

Citric acid cycle
- 2-Demethylmenaquinol 8 + Fumarate => 2-Demethylmenaquinone 8 + Succinate in the cytosol. fumarate reductase (EC 1.3.99.1), no gene assigned.
- Fumarate + Ubiquinol-8 => Ubiquinone-8 + Succinate in the cytosol. fumarate reductase (EC 1.3.99.1), no gene assigned.

Nucleotide sugar metabolism
- dTTP + D-Glucose 1-phosphate + H+ => dTDP-glucose(2-) + Diphosphate in the cytosol. Glucose-1-Phosphate Thymidylyltransferase (EC 2.7.7.24), encoded by BQ2679_RS03025.
- dTDP-glucose(2-) => dTDP-4-dehydro-6-deoxy-alpha-D-glucose(2-) + H2O in the cytosol. DTDPglucose 4, 6-Dehydratase (EC 4.2.1.46), encoded by BQ2679_RS03035.

tRNA Charging
- ATP + L-glutamate + tRNA (Glu) => AMP + L-Glutamyl-tRNA(Glu) + Diphosphate in the cytosol. Glutamyl-tRNA synthetase (EC 6.1.1.17), encoded by BQ2679_RS03340 or BQ2679_RS03340.
- ATP + L-proline + tRNA(Pro) => AMP + Diphosphate + L-Prolyl-tRNA(Pro) in the cytosol. Prolyl-tRNA synthetase (EC 6.1.1.15), encoded by BQ2679_RS01745.

Miscellaneous
- CO2 + H2O <=> H+ + Bicarbonate in the cytosol. Carboxylic Acid Dissociation (EC 4.2.1.1), encoded by BQ2679_RS01115.

Inorganic ion metabolism
- Mercury + NADP+ <=> H+ + Hg2+ + NADPH in the cytosol. Hg:NADP+ oxidoreductase, encoded by BQ2679_RS05125.

Propanoate metabolism
- 2-Oxobutanoate + CoA => Formate + Propanoyl-CoA in the cytosol. 2-Oxobutanoate formate lyase (EC 2.3.1.54), encoded by BQ2679_RS04140.
- phosphate + Propanoyl-CoA => CoA + Propanoyl phosphate in the cytosol. Phosphate acetyltransferase (EC 2.3.1.8), encoded by BQ2679_RS07335.

Glyoxylate and dicarboxylate metabolism
- 2-phosphonatoglycolate(3-) + H2O => glycolate + phosphate in the cytosol. Phosphoglycolate Phosphatase (EC 3.1.3.18), encoded by BQ2679_RS00600.

Histone phosphorylation
- H+ + Protein N-pros-phosphohistidine + L-Sorbose <=> Protein histidine + L-Sorbose 1-phosphate in the cytosol. Protein-N(pai)-phosphohistidine:sugar N(pai)-phosphotransferase, encoded by BQ2679_RS01845.

Oxidative phosphorylation
- H2O + Diphosphate => H+ + 2 phosphate in the cytosol. Inorganic Diphosphatase (EC 3.6.1.1), encoded by BQ2679_RS05000.

ROS detoxification
- 2 H+ + 2 superoxide => Hydrogen peroxide + O2 in the cytosol. Superoxide Dismutase (EC 1.15.1.1), encoded by BQ2679_RS05520.

Plant polysaccharide degradation
- H2O + Sucrose => D-Fructose + D-glucose in the cytosol. sucrose hydrolyzing enzyme (EC 3.2.1.26), encoded by BQ2679_RS10075.

Lipopolysaccharide biosynthesis
- dTDP-4-dehydro-6-deoxy-L-mannose(2-) + H+ + NADPH <=> dTDP-L-rhamnose + NADP+ in the cytosol. dTDP-4-dehydrorhamnose reductase, reversible (EC 1.1.1.133), encoded by BQ2679_RS03040.

Thiamine metabolism
- ATP + Thiamin => AMP + H+ + Thiamine diphosphate in the cytosol. Thiamin Pyrophosphokinase (Ec 2.7.6.2), encoded by BQ2679_RS03390.

Others
- H2O + Peptide-L-methionine + Oxidized thioredoxin <=> Peptide-L-methionine (R)-S-oxide + Reduced thioredoxin in the cytosol. Peptide-methionine thioredoxin-disulfide S-oxidoreductase, encoded by BQ2679_RS10030 or BQ2679_RS04720.

Sulfur metabolism
- H+ + NADPH + Oxidized thioredoxin <=> NADP+ + Reduced thioredoxin in the cytosol. Thioredoxin reductase (EC 1.8.1.9), encoded by BQ2679_RS05335 or BQ2679_RS09045 or BQ2679_RS04520.

Unassigned
- ATP + D-glycerate => 3-Phospho-D-glycerate + ADP + H+ in the cytosol. ATP:(R)-Glycerate 3-Phosphotransferase Ec:2.7.1.31, encoded by BQ2679_RS07665.